# Coenzyme metabolism > biotin biosynthesis > biotin:protein ligase

Organism: Coffea canephora
Source: MapMan bin assignment (PLAZA 5.0)

Genes assigned to this bin (1):
- Cc10_g10550

Identifier: 7.6.4
Parent bin: Coenzyme metabolism > biotin biosynthesis
